Organism: Callipepla squamata. Proteins placed by automatic annotation (unreviewed entries).

Member: thymidylate synthase (EC 2.1.1.45). Genes: ASZ78_007773 (A0A226MSW6)
  dUMP + (6R)-5,10-methylene-5,6,7,8-tetrahydrofolate = 7,8-dihydrofolate + dTMP [RHEA:12104]

Pathway: dTTP biosynthesis (pyrimidine metabolism) in Callipepla squamata.
